Fe-Mo cofactor biosynthesis in Elizabethkingia argenteiflava

Class: Cofactor biosynthesis. Proteins placed by automatic annotation (unreviewed entries).

Other members. Genes: GNY06_00435 (A0A845PQ26)
